Methylamine degradation in Paroceanicella profunda

Class: One-carbon metabolism. Proteins placed by automatic annotation (unreviewed entries).

Other members. Genes: FDP22_23375 (A0A5B8G1A1)
